DNA replication in Paenibacillus naphthalenovorans

Class: Genetic information processing. Proteins placed by automatic annotation (unreviewed entries).

Member: ribonucleoside-diphosphate reductase (EC 1.17.4.1). Genes: IJ22_17350 (A0A0U2W3X4), IJ22_31700 (A0A0U2W4T0), IJ22_17360 (A0A0U2W6Q2), IJ22_31710 (A0A0U2W7R7)
  a 2'-deoxyribonucleoside 5'-diphosphate + [thioredoxin]-disulfide + H2O = a ribonucleoside 5'-diphosphate + [thioredoxin]-dithiol [RHEA:23252]
